A KEGG organism pathway
Organism: Oscillibacter hominis (Prokaryotes > Bacteria > Clostridia > Oscillibacter)
The steps and any description are KEGG's general ones. This genome's genes are matched to them by orthology.
Only part of this genome's gene assignments is listed here.

Reactions
  UDP-D-glucose + 1,2-Diacyl-sn-glycerol => beta-Glc-DAG. UDP-D-glucose + 1,2-Diacyl-sn-glycerol <=> UDP + beta-Glc-DAG (R12898, EC 2.4.1.315). Catalysed by processive 1,2-diacylglycerol beta-glucosyltransferase: H8790_01580.
  UDP-D-glucose + beta-Glc-DAG => Glc2-DAG. UDP-D-glucose + beta-Glc-DAG <=> UDP + Glc2-DAG (R12899, EC 2.4.1.315). Catalysed by processive 1,2-diacylglycerol beta-glucosyltransferase: H8790_01580.

This pathway is Teichoic acid biosynthesis - Oscillibacter hominis.
KEGG pathway ohi00552
Class: Metabolism > Glycan biosynthesis and metabolism

Teichoic acids (TAs) are a class of cell surface glycopolymers found in the cell wall of Gram-positive bacteria. They are anionic polymers consisting of glycerol phosphate (GroP) or ribitol phosphate (RboP) repeat units linked by phosphodiester bonds. There are two types of teichoic acids: wall teichoic acid (WTA), which is attached to peptidoglycan by a disaccharide linkage unit, and lipoteichoic acid (LTA), which is attached to the plasma membrane by the Glc-DAG anchor. The repat units of both WTA and LTA may further be modified by glycosyl residues and/or D-alanine esters, generating structural variations.
